Mycolic acid biosynthesis - Mycolicibacterium monacense
KEGG pathway mmon00074
Organism: Mycolicibacterium monacense (Prokaryotes > Bacteria > Actinomycetota > Mycolicibacterium)
The steps and any description are KEGG's general ones. This genome's genes are matched to them by orthology.
Class: Metabolism > Lipid metabolism

Mycolic acids are alpha-alkyl, beta-hydroxy long-chain fatty acids, which are essential components of the cell walls of mycobacteria and related bacteria such as Nocardia and Rhodococcus. The structures of mycolic acids are composed of a meromycolic chain and an alpha-branch. Functional groups and carbon chain lengths vary depending on the genus, species and strain levels of bacteria. Corynebacteria also synthesize mycolic acids, called corynomycolic acids, which are shorter and less modified than mycobacterial mycolic acids. In mycobacteria, the biosynthetic pathway starts with de novo synthesis and elongation of fatty acids by FAS I and FAS II, respectively. FAS II products undergo further elongation, desaturation and modification to produce meromycolic acids, while carboxylation of very-long-chain acyl-CoA further elongated by FAS I yields carboxyacyl-CoA (alpha-branch). Mycolic beta-ketoester formed by condensation of the activated meromycolic chain and the carboxylated acyl chain, upon reduction, leads to the mature mycolate, TMM (trehalose monomycolate). Mycolyltransferase (Ag85) then catalyzes the transfer of a mycolate from TMM to the cell wall arabinogalactan and to other TMMs to form mAGP and TDM (trehalose dimycolate), respectively.

Mycolic acid biosynthesis, meromycolic acid + alpha-carboxyacyl-CoA + trehalose => TMM => TDM/mAGP/GMM (module M00887, complete in this genome)
1. Very-long-chain acyl-CoA => Very-long-chain alpha-carboxyacyl-CoA. ATP + Very-long-chain acyl-CoA + HCO3- <=> ADP + Orthophosphate + Very-long-chain alpha-carboxyacyl-CoA (R13256, EC 6.4.1.-). Catalysed by acetyl-CoA/propionyl-CoA/long-chain acyl-CoA carboxylase, biotin carboxylase, biotin carboxyl carrier protein: EWR22_06865; long-chain acyl-CoA carboxylase carboxyl transferase subunit: EWR22_27035; propionyl-CoA/long-chain acyl-CoA carboxylase carboxyl transferase subunit: EWR22_06890; acyl-CoA carboxylase epsilon subunit: EWR22_06885.
2. New starting compound: Meromycolic acid => Meromycoloyl-[acp Pks13]. ATP + Meromycolic acid + Acyl-carrier protein <=> AMP + Diphosphate + Meromycoloyl-[acp Pks13] (R13274, EC 6.2.1.-). Catalysed by fatty acyl-AMP ligase FadD32: EWR22_27045.
3. Meromycoloyl-[acp Pks13] + Very-long-chain alpha-carboxyacyl-CoA + alpha,alpha-Trehalose => Trehalose mycolic-beta-ketoester. Meromycoloyl-[acp] + Very-long-chain alpha-carboxyacyl-CoA + alpha,alpha-Trehalose <=> Trehalose mycolic-beta-ketoester + CoA + CO2 + Acyl-carrier protein (R13275). Catalysed by polyketide synthase 13: EWR22_27040.
4. Trehalose mycolic-beta-ketoester => Trehalose monomycolate. Trehalose monomycolate + NADP+ <=> Trehalose mycolic-beta-ketoester + NADPH + H+ (R13276). Catalysed by mycolic acid reductase: EWR22_18770.
5. Trehalose monomycolate => Trehalose dimycolate. 2 Trehalose monomycolate <=> alpha,alpha-Trehalose + Trehalose dimycolate (R13277, EC 2.3.1.122). Catalysed by diacylglycerol O-acyltransferase / trehalose O-mycolyltransferase / mycolyltransferase Ag85: EWR22_08115, EWR22_09320, EWR22_14710, EWR22_22575, EWR22_27065.
6. From the product of step 4: Trehalose monomycolate => mAGP. Trehalose monomycolate + AGP <=> alpha,alpha-Trehalose + mAGP (R13278, EC 2.3.1.-). Catalysed by diacylglycerol O-acyltransferase / trehalose O-mycolyltransferase / mycolyltransferase Ag85: EWR22_08115, EWR22_09320, EWR22_14710, EWR22_22575, EWR22_27065.
7. From the product of step 4: Trehalose monomycolate + D-Glucose => Glucose monomycolate. Trehalose monomycolate + D-Glucose <=> alpha,alpha-Trehalose + Glucose monomycolate (R13280, EC 2.3.1.-). Catalysed by diacylglycerol O-acyltransferase / trehalose O-mycolyltransferase / mycolyltransferase Ag85: EWR22_08115, EWR22_09320, EWR22_14710, EWR22_22575, EWR22_27065.

Meromycolic acid biosynthesis, initiation and elongation FAS II (KasA and KasB) (module M00886, partly present)
1. Acetyl-CoA => Malonyl-CoA. ATP + Acetyl-CoA + HCO3- <=> ADP + Orthophosphate + Malonyl-CoA (R00742, EC 6.4.1.2). Catalysed by acetyl-CoA/propionyl-CoA/long-chain acyl-CoA carboxylase, biotin carboxylase, biotin carboxyl carrier protein: EWR22_06865; acetyl-CoA/propionyl-CoA carboxylase carboxyl transferase subunit: EWR22_17430.
2. Malonyl-CoA + Acyl-carrier protein => Malonyl-[acyl-carrier protein]. Malonyl-CoA + Acyl-carrier protein <=> CoA + Malonyl-[acyl-carrier protein] (R01626, EC 2.3.1.39, 2.3.1.-). Catalysed by [acyl-carrier-protein] S-malonyltransferase: EWR22_05205, EWR22_17410; fatty acid synthase, bacteria type: EWR22_18830.
3. Long-chain acyl-CoA + Malonyl-[acyl-carrier protein] => Long-chain 3-oxoacyl-[acyl-carrier protein]. Reaction R13257. No gene is listed for this step.
4. From the product of step 2: Long-chain acyl-[acyl-carrier protein] + Malonyl-[acyl-carrier protein] => Long-chain 3-oxoacyl-[acyl-carrier protein]. Long-chain acyl-[acyl-carrier protein] + Malonyl-[acyl-carrier protein] <=> Long-chain 3-oxoacyl-[acyl-carrier protein] + CO2 + Acyl-carrier protein (R13258, EC 2.3.1.293). Catalysed by meromycolic acid 3-oxoacyl-[acyl-carrier protein] synthase I: EWR22_17420.
5. Long-chain 3-oxoacyl-[acyl-carrier protein] => Long-chain (3R)-3-hydroxyacyl-[acyl-carrier protein]. Long-chain (3R)-3-hydroxyacyl-[acyl-carrier protein] + NADP+ <=> Long-chain 3-oxoacyl-[acyl-carrier protein] + NADPH + H+ (R13259, EC 1.1.1.-). Catalysed by meromycolic acid 3-oxoacyl-[acyl-carrier protein] reductase: EWR22_12480.
6. Long-chain (3R)-3-hydroxyacyl-[acyl-carrier protein] => Long-chain trans-2-enoyl-[acyl-carrier protein]. Long-chain (3R)-3-hydroxyacyl-[acyl-carrier protein] <=> Long-chain trans-2-enoyl-[acyl-carrier protein] + H2O (R13260, EC 4.2.1.-). Catalysed by meromycolic acid (3R)-3-hydroxyacyl-[acyl-carrier protein] dehydratase HadA: hadA (EWR22_04960); meromycolic acid (3R)-3-hydroxyacyl-[acyl-carrier protein] dehydratase HadB: hadB (EWR22_04965); meromycolic acid (3R)-3-hydroxyacyl-[acyl-carrier protein] dehydratase HadAB: EWR22_28630.
7. Long-chain trans-2-enoyl-[acyl-carrier protein] => Long-chain acyl-[acyl-carrier protein]. Long-chain acyl-[acyl-carrier protein] + NAD+ <=> Long-chain trans-2-enoyl-[acyl-carrier protein] + NADH + H+ (R13261, EC 1.3.1.118). Catalysed by meromycolic acid enoyl-[acyl-carrier protein] reductase: fabI (EWR22_12485).
8. From the product of step 2: Very-long-chain acyl-[acyl-carrier protein] + Malonyl-[acyl-carrier protein] => Very-long-chain 3-oxoacyl-[acyl-carrier protein]. Very-long-chain acyl-[acyl-carrier protein] + Malonyl-[acyl-carrier protein] <=> Very-long-chain 3-oxoacyl-[acyl-carrier protein] + CO2 + Acyl-carrier protein (R13262, EC 2.3.1.293). Catalysed by meromycolic acid 3-oxoacyl-[acyl-carrier protein] synthase I: EWR22_17420.
9. Very-long-chain 3-oxoacyl-[acyl-carrier protein] => Very-long-chain (3R)-3-hydroxyacyl-[acyl-carrier protein]. Very-long-chain (3R)-3-hydroxyacyl-[acyl-carrier protein] + NADP+ <=> Very-long-chain 3-oxoacyl-[acyl-carrier protein] + NADPH + H+ (R13263, EC 1.1.1.-). Catalysed by meromycolic acid 3-oxoacyl-[acyl-carrier protein] reductase: EWR22_12480.
10. Very-long-chain (3R)-3-hydroxyacyl-[acyl-carrier protein] => Very-long-chain trans-2-enoyl-[acyl-carrier protein]. Very-long-chain (3R)-3-hydroxyacyl-[acyl-carrier protein] <=> Very-long-chain trans-2-enoyl-[acyl-carrier protein] + H2O (R13264, EC 4.2.1.-). Catalysed by meromycolic acid (3R)-3-hydroxyacyl-[acyl-carrier protein] dehydratase HadA: hadA; meromycolic acid (3R)-3-hydroxyacyl-[acyl-carrier protein] dehydratase HadB: hadB; meromycolic acid (3R)-3-hydroxyacyl-[acyl-carrier protein] dehydratase HadAB: EWR22_28630.
11. Very-long-chain trans-2-enoyl-[acyl-carrier protein] => Very-long-chain acyl-[acyl-carrier protein]. Very-long-chain acyl-[acyl-carrier protein] + NAD+ <=> Very-long-chain trans-2-enoyl-[acyl-carrier protein] + NADH + H+ (R13265, EC 1.3.1.118). Catalysed by meromycolic acid enoyl-[acyl-carrier protein] reductase: fabI.
12. From the product of step 2: Ultra-long-chain mono-unsaturated acyl-[acyl-carrier protein] + Malonyl-[acyl-carrier protein] => Ultra-long-chain mono-unsaturated 3-oxo-fatty acyl-[acyl-carrier protein]. Ultra-long-chain mono-unsaturated acyl-[acyl-carrier protein] + Malonyl-[acyl-carrier protein] <=> Ultra-long-chain mono-unsaturated 3-oxo-fatty acyl-[acyl-carrier protein] + CO2 + Acyl-carrier protein (R13266, EC 2.3.1.293). Catalysed by meromycolic acid 3-oxoacyl-[acyl-carrier protein] synthase I: EWR22_17420.
13. Ultra-long-chain mono-unsaturated 3-oxo-fatty acyl-[acyl-carrier protein] => Ultra-long-chain mono-unsaturated (3R)-3-hydroxyacyl-[acyl-carrier protein]. Ultra-long-chain mono-unsaturated (3R)-3-hydroxyacyl-[acyl-carrier protein] + NADP+ <=> Ultra-long-chain mono-unsaturated 3-oxo-fatty acyl-[acyl-carrier protein] + NADPH + H+ (R13267, EC 1.1.1.-). Catalysed by meromycolic acid 3-oxoacyl-[acyl-carrier protein] reductase: EWR22_12480.
14. Ultra-long-chain mono-unsaturated (3R)-3-hydroxyacyl-[acyl-carrier protein] => Ultra-long-chain mono-unsaturated trans-2-enoyl-[acyl-carrier protein]. Ultra-long-chain mono-unsaturated (3R)-3-hydroxyacyl-[acyl-carrier protein] <=> Ultra-long-chain mono-unsaturated trans-2-enoyl-[acyl-carrier protein] + H2O (R13268, EC 4.2.1.-). Catalysed by meromycolic acid (3R)-3-hydroxyacyl-[acyl-carrier protein] dehydratase HadA: hadA; meromycolic acid (3R)-3-hydroxyacyl-[acyl-carrier protein] dehydratase HadB: hadB; meromycolic acid (3R)-3-hydroxyacyl-[acyl-carrier protein] dehydratase HadAB: EWR22_28630.
15. Ultra-long-chain mono-unsaturated trans-2-enoyl-[acyl-carrier protein] => Ultra-long-chain mono-unsaturated acyl-[acyl-carrier protein]. Ultra-long-chain mono-unsaturated acyl-[acyl-carrier protein] + NAD+ <=> Ultra-long-chain mono-unsaturated trans-2-enoyl-[acyl-carrier protein] + NADH + H+ (R13269, EC 1.3.1.118). Catalysed by meromycolic acid enoyl-[acyl-carrier protein] reductase: fabI.
16. From the product of step 2: Ultra-long-chain di-unsaturated acyl-[acyl-carrier protein] + Malonyl-[acyl-carrier protein] => Ultra-long-chain di-unsaturated 3-oxo-fatty acyl-[acyl-carrier protein]. Ultra-long-chain di-unsaturated acyl-[acyl-carrier protein] + Malonyl-[acyl-carrier protein] <=> Ultra-long-chain di-unsaturated 3-oxo-fatty acyl-[acyl-carrier protein] + CO2 + Acyl-carrier protein (R13270, EC 2.3.1.294). Catalysed by meromycolic acid 3-oxoacyl-[acyl-carrier protein] synthase II: EWR22_04110, EWR22_17425.
17. Ultra-long-chain di-unsaturated 3-oxo-fatty acyl-[acyl-carrier protein] => Ultra-long-chain di-unsaturated (3R)-3-hydroxyacyl-[acyl-carrier protein]. Ultra-long-chain di-unsaturated (3R)-3-hydroxyacyl-[acyl-carrier protein] + NADP+ <=> Ultra-long-chain di-unsaturated 3-oxo-fatty acyl-[acyl-carrier protein] + NADPH + H+ (R13271, EC 1.1.1.-). Catalysed by meromycolic acid 3-oxoacyl-[acyl-carrier protein] reductase: EWR22_12480.
18. Ultra-long-chain di-unsaturated (3R)-3-hydroxyacyl-[acyl-carrier protein] => Ultra-long-chain di-unsaturated trans-2-enoyl-[acyl-carrier protein]. Ultra-long-chain di-unsaturated (3R)-3-hydroxyacyl-[acyl-carrier protein] <=> Ultra-long-chain di-unsaturated trans-2-enoyl-[acyl-carrier protein] + H2O (R13272, EC 4.2.1.-). Catalysed by meromycolic acid (3R)-3-hydroxyacyl-[acyl-carrier protein] dehydratase HadB: hadB; meromycolic acid (3R)-3-hydroxyacyl-[acyl-carrier protein] dehydratase HadC: hadC (EWR22_04970); meromycolic acid (3R)-3-hydroxyacyl-[acyl-carrier protein] dehydratase HadD: EWR22_03540.
19. Ultra-long-chain di-unsaturated trans-2-enoyl-[acyl-carrier protein] => Ultra-long-chain di-unsaturated acyl-[acyl-carrier protein]. Ultra-long-chain di-unsaturated acyl-[acyl-carrier protein] + NAD+ <=> Ultra-long-chain di-unsaturated trans-2-enoyl-[acyl-carrier protein] + NADH + H+ (R13273, EC 1.3.1.118). Catalysed by meromycolic acid enoyl-[acyl-carrier protein] reductase: fabI.

Further reactions
- Trehalose dimycolate => Mycolic acid. Trehalose dimycolate + H2O <=> Mycolic acid + Trehalose monomycolate (R13279). Catalysed by trehalose dimycolate hydrolase: EWR22_05965.
- Apo-[acyl-carrier protein] => Acyl-carrier protein. CoA + Apo-[acyl-carrier protein] <=> Adenosine 3',5'-bisphosphate + Acyl-carrier protein (R01625, EC 2.7.8.7). Catalysed by holo-[acyl-carrier protein] synthase: EWR22_18825; enterobactin synthetase component D / holo-[acyl-carrier protein] synthase: EWR22_10630.

Other genes on the map
- /: holo-[acyl-carrier protein] synthase [EC:6.3.2.14 2.7.8.7]
- EWR22_05850: acyl carrier protein [K02078]
- EWR22_17415: acyl carrier protein [K02078]
- EWR22_24445: acyl-ACP desaturase [K03921; EC 1.14.19.2, 1.14.19.11, 1.14.19.26]
- EWR22_22360: acyl-ACP desaturase [K03922; EC 1.14.19.2, 1.14.19.-]
- EWR22_05110: methyltransferase domain-containing protein [K26592]
- EWR22_05115: class I SAM-dependent methyltransferase [K26595]

Modules complete in this genome
- Mycolic acid biosynthesis, meromycolic acid + alpha-carboxyacyl-CoA + trehalose => TMM => TDM/mAGP/GMM (M00887)
